Gut microbiome atlas model msp_1745: genome-scale metabolic model of Candidatus Melainabacteria bacterium js4906-23-3 S14 33 15 (metagenomic species pangenome msp_1745)
An automatically built model of a metagenomic species pangenome from the Human Gut Microbiome Atlas. It has no gene rules.

The model has 1265 reactions, 1241 metabolites and 0 genes. Metabolites by compartment: cytosol 1110, boundary 130, extracellularC 1.
The model file names no subsystems; reactions are grouped by the subsystem or pathway that their identifiers have in BiGG, VMH, KEGG or MetaCyc, so a group may be only a fragment of its pathway.

Subsystems (reactions, genes):
- Reactions with no subsystem: 390, 0
- Transport: 141, 0
- Exchange and demand reactions: 121, 0
- Purine metabolism: 59, 0
- Fatty acid biosynthesis: 44, 0
- Pyrimidine metabolism: 40, 0
- Cysteine and methionine metabolism: 23, 0
- Glycolysis / Gluconeogenesis: 17, 0
- Porphyrin and chlorophyll metabolism: 16, 0
- Arginine and proline metabolism: 16, 0
- Terpenoid backbone biosynthesis: 16, 0
- Aminoacyl-tRNA biosynthesis: 16, 0
- Amino sugar and nucleotide sugar metabolism: 14, 0
- Nicotinate and nicotinamide metabolism: 14, 0
- Folate biosynthesis: 14, 0
- Pantothenate and CoA biosynthesis: 13, 0
- Phenylalanine, tyrosine and tryptophan biosynthesis: 13, 0
- Lipopolysaccharide biosynthesis: 13, 0
- Pentose phosphate pathway: 12, 0
- Glycine, serine and threonine metabolism: 11, 0
- Lysine biosynthesis: 11, 0
- Galactose metabolism: 11, 0
- Alanine, aspartate and glutamate metabolism: 10, 0
- Riboflavin metabolism: 9, 0
- Pyruvate metabolism: 9, 0
- Glycerolipid metabolism: 9, 0
- One carbon pool by folate: 9, 0
- Valine, leucine and isoleucine biosynthesis: 9, 0
- Peptidoglycan biosynthesis: 9, 0
- Thiamine metabolism: 8, 0
- Glycerophospholipid metabolism: 8, 0
- Starch and sucrose metabolism: 8, 0
- Drug metabolism - other enzymes: 8, 0
- Fructose and mannose metabolism: 7, 0
- Streptomycin biosynthesis: 6, 0
- Glutathione metabolism: 6, 0
- Ubiquinone and other terpenoid-quinone biosynthesis: 6, 0
- Vitamin B6 metabolism: 6, 0
- Biotin metabolism: 5, 0
- Phenylalanine metabolism: 4, 0
- Citrate cycle (TCA cycle): 4, 0
- Glyoxylate and dicarboxylate metabolism: 4, 0
- Sulfur metabolism: 4, 0
- Butanoate metabolism: 4, 0
- Nitrogen metabolism: 3, 0
- D-Glutamine and D-glutamate metabolism: 3, 0
- Lysine degradation: 3, 0
- Valine, leucine and isoleucine degradation: 3, 0
- Sphingolipid metabolism: 3, 0
- Pentose and glucuronate interconversions: 3, 0
- Cyanoamino acid metabolism: 3, 0
- Lipoic acid metabolism: 3, 0
- Nitrotoluene degradation: 3, 0
- D-Alanine metabolism: 2, 0
- beta-Alanine metabolism: 2, 0
- Carbon fixation in photosynthetic organisms: 2, 0
- Methane metabolism: 2, 0
- Synthesis and degradation of ketone bodies: 2, 0
- Histidine metabolism: 2, 0
- Propanoate metabolism: 2, 0
- Selenocompound metabolism: 2, 0
- Butirosin and neomycin biosynthesis: 2, 0
- Polyketide sugar unit biosynthesis: 2, 0
- Naphthalene degradation: 2, 0
- Fatty Acid Degradation: 2, 0
- Ether lipid metabolism: 2, 0
- Chloroalkane and chloroalkene degradation: 2, 0
- (aminomethyl)phosphonate degradation: 1, 0
- pyruvate fermentation to acetate and lactate I: 1, 0
- superoxide radicals degradation: 1, 0
- superpathway of chorismate metabolism: 1, 0
- superpathway of (Kdo)2-lipid A biosynthesis: 1, 0
- L-lysine biosynthesis I: 1, 0
- Taurine and hypotaurine metabolism: 1, 0
- Tryptophan metabolism: 1, 0
- Benzoate degradation: 1, 0
- superpathway of seleno-compound metabolism: 1, 0
- D-Arginine and D-ornithine metabolism: 1, 0
- Inositol phosphate metabolism: 1, 0
- Tyrosine metabolism: 1, 0
- galactitol degradation: 1, 0
- poly(ribitol phosphate) wall teichoic acid biosynthesis I (B. subtilis): 1, 0
- Aminobenzoate degradation: 1, 0
- Phenylpropanoid biosynthesis: 1, 0
- Biosynthesis of ansamycins: 1, 0
- long-chain fatty acid activation: 1, 0
- Glycosphingolipid biosynthesis - ganglio series: 1, 0
- Penicillin and cephalosporin biosynthesis: 1, 0
- Biosynthesis of unsaturated fatty acids: 1, 0
- Styrene degradation: 1, 0
- Geraniol degradation: 1, 0
- enterobacterial common antigen biosynthesis: 1, 0
- superpathway of cytosolic glycolysis (plants), pyruvate dehydrogenase and TCA cycle: 1, 0
- superpathway of fatty acid biosynthesis II (plant): 1, 0
- palmitate biosynthesis I (animals and fungi): 1, 0
- superpathway of branched chain amino acid biosynthesis: 1, 0
- superpathway of phospholipid biosynthesis I (bacteria): 1, 0
- sulfide oxidation III (persulfide dioxygenase): 1, 0
- ATP biosynthesis: 1, 0
- L-leucine degradation I: 1, 0

Biomass reaction Biomass_Bacteria: 54.613 H2O + 59.98 ATP + 0.001787 NAD + 4.5e-05 NADH + 0.000335 NADPH + 0.000112 NADP + 0.000168 CoA + 0.01128 NH3 + 0.000223 FAD + 0.000223 Pyridoxal phosphate + 0.000223 S-Adenosyl-L-methionine + 0.000279 Acetyl-CoA + 0.2557 L-Glutamate + 0.000223 Heme + 0.003008 Mn2+ + 0.5953 Glycine + 0.003008 Zn2+ + 0.4991 L-Alanine + 0.2091 GTP + 0.3334 L-Lysine + 0.2342 L-Aspartate + 0.000223 GSH + 0.00376 Sulfate + 0.2874 L-Arginine + 0.1298 CTP + 0.2557 L-Glutamine + 0.2097 L-Serine + 0.000223 TPP + 0.003008 Cu2+ + 0.1493 L-Methionine + 0.1401 UTP + 0.004512 Ca2+ + 0.05523 L-Tryptophan + 0.18 L-Phenylalanine + 0.134 L-Tyrosine + 3.1e-05 Malonyl-CoA + 9.8e-05 Succinyl-CoA + 0.08899 L-Cysteine + 0.000223 Tetrahydrofolate + 0.004512 Cl- + 0.4378 L-Leucine + 0.02481 dATP + 0.03327 Putrescine + 0.0921 L-Histidine + 0.000223 5-10-Methylenetetrahydrofolate + 0.2148 L-Proline + 0.2342 L-Asparagine + 0.003008 Co2+ + 0.4119 L-Valine + 0.2465 L-Threonine + 0.000223 10-Formyltetrahydrofolate + 0.000223 Chorismate + 0.000223 Riboflavin + 0.02561 dGTP + 0.007519 Mg + 0.006744 Spermidine + 0.2823 L-Isoleucine + 0.000223 5-Methyltetrahydrofolate + 0.02561 dCTP + 0.02481 TTP + 0.000223 Siroheme + 5.5e-05 Bactoprenyl diphosphate + 0.006767 Fe2+ + 0.006767 fe3 + 0.001345 two linked disacharide tripeptide murein units (uncrosslinked, middle of chain) + 0.000605 two disacharide linked murein units, tripeptide crosslinked tetrapeptide (A2pm->D-ala) (middle of chain) + 0.005381 two linked disacharide tetrapeptide murein units (uncrosslinked, middle of chain) + 0.005448 two disacharide linked murein units, tetrapeptide corsslinked tetrapeptide (A2pm->D-ala) (middle of chain) + 0.000673 three disacharide linked murein units (tetrapeptide crosslinked tetrapeptide (A2pm->D-ala) & tetrapeptide corsslinked tetrapeptide (A2pm->D-ala)) (middle of chain) => 59.81 ADP + 58.8062 Phosphate + 0.7498 PPi + 59.81 H+ + Biomass